3,4',5-trihydroxystilbene biosynthesis in Rhododendron williamsianum

Class: Phytoalexin biosynthesis. Proteins placed by automatic annotation (unreviewed entries).

Member: long-chain-fatty-acid--CoA ligase (EC 6.2.1.3). Genes: C3L33_21626 (A0A6A4KKK9), C3L33_16135 (A0A6A4KWT3), C3L33_12301 (A0A6A4LHY5), C3L33_08484 (A0A6A4LNH6)
  a long-chain fatty acid + ATP + CoA = a long-chain fatty acyl-CoA + AMP + diphosphate [RHEA:15421]
Other members. Genes: C3L33_16805 (A0A6A4KUA4), C3L33_20871 (A0A6A4KW78), C3L33_17855 (A0A6A4KXG6), C3L33_17941 (A0A6A4KY25), C3L33_17857 (A0A6A4L1W1), C3L33_17919 (A0A6A4L4P8), C3L33_17542 (A0A6A4L5R2), C3L33_17918 (A0A6A4L644), C3L33_17371 (A0A6A4L822), C3L33_11231 (A0A6A4L8N7), C3L33_16288 (A0A6A4LAC0), C3L33_11232 (A0A6A4LGU6), C3L33_13347 (A0A6A4LJH0), C3L33_11759 (A0A6A4LLR4), C3L33_09415 (A0A6A4LLR6), C3L33_10274 (A0A6A4LN78), C3L33_11228 (A0A6A4LQP0), C3L33_09427 (A0A6A4LW27), C3L33_05766 (A0A6A4LWC4), C3L33_07699 (A0A6A4LYJ8), C3L33_00563 (A0A6A4M2Q5), C3L33_06645 (A0A6A4M3U3), C3L33_05765 (A0A6A4M465), C3L33_03220 (A0A6A4M627), C3L33_05070 (A0A6A4M922)
